Pathway: Glycine, serine and threonine metabolism - Vagococcus luciliae
KEGG pathway vlc00260
Organism: Vagococcus luciliae (Prokaryotes > Bacteria > Bacilli > Vagococcus)
Projected from a reference pathway through KEGG orthologs, so not all of it need apply to this organism.
Class: Metabolism > Amino acid metabolism

Serine is derived from 3-phospho-D-glycerate, an intermediate of glycolysis, and glycine is derived from serine. Threonine is an essential amino acid, which animals cannot synthesize. In bacteria and plants, threonine is derived from aspartate.

Threonine biosynthesis, aspartate => homoserine => threonine (module M00018, complete in this genome)
1. L-Aspartate => 4-Phospho-L-aspartate. ATP + L-Aspartate <=> ADP + 4-Phospho-L-aspartate (R00480, EC 2.7.2.4). Catalysed by aspartate kinase: lysC (G314FT_07270), yclM (G314FT_16900).
2. 4-Phospho-L-aspartate => L-Aspartate 4-semialdehyde. L-Aspartate 4-semialdehyde + Orthophosphate + NADP+ <=> 4-Phospho-L-aspartate + NADPH + H+ (R02291, EC 1.2.1.11). Catalysed by aspartate-semialdehyde dehydrogenase: asd (G314FT_16910).
3. L-Aspartate 4-semialdehyde <=> L-Homoserine. L-Homoserine + NAD+ <=> L-Aspartate 4-semialdehyde + NADH + H+ (R01773, EC 1.1.1.3). Catalysed by homoserine dehydrogenase: hom (G314FT_16890). Alternatively: L-Homoserine + NADP+ <=> L-Aspartate 4-semialdehyde + NADPH + H+ (R01775, EC 1.1.1.3). Catalysed by homoserine dehydrogenase: hom.
4. L-Homoserine => O-Phospho-L-homoserine. ATP + L-Homoserine <=> ADP + O-Phospho-L-homoserine (R01771, EC 2.7.1.39). Catalysed by homoserine kinase: thrB (G314FT_16870).
5. O-Phospho-L-homoserine => L-Threonine. O-Phospho-L-homoserine + H2O <=> L-Threonine + Orthophosphate (R01466, EC 4.2.3.1). Catalysed by threonine synthase: thrC (G314FT_16880).

Further reactions
* Glycine <=> L-Serine. 5,10-Methylenetetrahydrofolate + Glycine + H2O <=> Tetrahydrofolate + L-Serine (R00945, EC 2.1.2.1). Catalysed by glycine hydroxymethyltransferase: glyA (G314FT_19540).
* L-Serine => Pyruvate. L-Serine <=> Pyruvate + Ammonia (R00220, EC 4.3.1.17). Catalysed by L-serine dehydratase: sdhB (G314FT_01190), sdhA (G314FT_01200).
* Dihydrolipoylprotein => Lipoylprotein. Dihydrolipoylprotein + NAD+ <=> Lipoylprotein + NADH + H+ (R03815, EC 1.8.1.4). Catalysed by dihydrolipoyl dehydrogenase: pdhD_1 (G314FT_10000), pdhD_2 (G314FT_18830).
* L-Threonine <=> Glycine. L-Threonine <=> Glycine + Acetaldehyde (R00751, EC 4.1.2.48). Catalysed by threonine aldolase: ltaE (G314FT_18130).
* Glycine <=> L-Allothreonine. L-Allothreonine <=> Glycine + Acetaldehyde (R06171, EC 4.1.2.48). Catalysed by threonine aldolase: ltaE.
* 2-Phospho-D-glycerate <=> 3-Phospho-D-glycerate (R01518, EC 5.4.2.11, 5.4.2.12). Catalysed by 2,3-bisphosphoglycerate-dependent phosphoglycerate mutase: gpmA (G314FT_05750); 2,3-bisphosphoglycerate-independent phosphoglycerate mutase: gpmI (G314FT_13080).

Other genes on the map
* gcvH (G314FT_19850): Glycine cleavage system H protein [K02437]

Modules complete in this genome
* Threonine biosynthesis, aspartate => homoserine => threonine (M00018)
